Protein translocation > nucleus > nucleocytoplasmic transport > Ran-activating protein (Ran-GAP)
Oryza alta, MapMan bin assignment (PLAZA 5.0)

Identifier: 23.5.1.4
Parent bin: Protein translocation > nucleus > nucleocytoplasmic transport

Genes assigned to this bin (3):
- GWHGAZTO035987
- GWHGAZTO071083
- GWHGAZTO084928
